One subsystem of Afu_draft (panAsp-GEM), a genome-scale metabolic model of Aspergillus fumigatus: 9 reactions and 8 genes.
The model file names no subsystems; reactions are grouped by the subsystem or pathway that their identifiers have in BiGG, VMH, KEGG or MetaCyc, so a group may be only a fragment of its pathway.

1. N6-(L-1,3-Dicarboxypropyl)-L-lysine:NADP+ oxidoreductase (L-lysine-forming), EC 1.5.1.8
   NADP(+) + H2O + L-saccharopine <-> NADPH + 2-oxoglutarate + L-lysine  (cytoplasm)
   Rhea 19376; KEGG R00716; MetaNetX MNXR104238

2. 5-aminopentanoate:2-oxoglutarate aminotransferase, EC 2.6.1.48
   2-oxoglutarate + 5-aminopentanoate <-> L-glutamate + glutarate semialdehyde  (cytoplasm)
   Rhea 10215; KEGG R02274

3. L-2-aminoadipate:2-oxoglutarate aminotransferase, EC 2.6.1.39
   L-glutamate + 2-Oxoadipate <-> 2-oxoglutarate + L-2-aminoadipate  (cytoplasm)
   Genes: cluster_294 or cluster_6626
   Rhea 12604; KEGG R01939; MetaNetX MNXR95160

4. glutarate-semialdehyde:NAD+ oxidoreductase, EC 1.2.1.20
   H2O + NAD(+) + glutarate semialdehyde <-> NADH + glutarate  (cytoplasm)
   Genes: cluster_5901
   Rhea 12067; KEGG R02401

5. glutarate-semialdehyde:NAD+ oxidoreductase, EC 1.2.1.20
   H2O + NAD(+) + glutarate semialdehyde <-> NADH + glutarate  (mitochondrion)
   Genes: cluster_5901
   Rhea 12067; KEGG R02401

6. L-2-aminoadipate-6-semialdehyde:NAD+ 6-oxidoreductase, EC 1.2.1.31
   H2O + NAD(+) + L-2-aminoadipate 6-semialdehyde -> NADH + L-2-aminoadipate  (cytoplasm)
   Genes: cluster_10274 and cluster_509
   Rhea 12311; KEGG R03102; MetaNetX MNXR95158

7. L-2-aminoadipate-6-semialdehyde:NAD+ 6-oxidoreductase, EC 1.2.1.31
   H2O + NAD(+) + L-2-aminoadipate 6-semialdehyde -> NADH + L-2-aminoadipate  (mitochondrion)
   Genes: cluster_10274 and cluster_509
   Rhea 12311; KEGG R03102; MetaNetX MNXR95158

8. L-2-aminoadipate-6-semialdehyde:NAD+ 6-oxidoreductase, EC 1.2.1.31
   H2O + NAD(+) + L-2-aminoadipate 6-semialdehyde -> NADH + L-2-aminoadipate  (nucleus)
   Genes: cluster_10274 and cluster_509
   Rhea 12311; KEGG R03102; MetaNetX MNXR95158

9. 2-oxoadipate dehydrogenase complex, EC 1.2.4.2, 1.8.1.4, 2.3.1.61
   NAD(+) + coenzyme A + 2-Oxoadipate -> CO2 + NADH + glutaryl-CoA  (mitochondrion)
   Genes: cluster_1263 and cluster_5676 and cluster_6328
   Rhea 30798; KEGG R01933; MetaNetX MNXR94818

Genes: cluster_5901, cluster_294, cluster_6626, cluster_10274, cluster_509, cluster_1263, cluster_5676, cluster_6328

Subsystem: Lysine metabolism